One subsystem of EMBL GEMs Agarivorans albus MKT 106, a genome-scale metabolic model of Agarivorans albus MKT 106: 14 reactions and 14 genes.
The model file names no subsystems; reactions are grouped by the subsystem or pathway that their identifiers have in BiGG, VMH, KEGG or MetaCyc, so a group may be only a fragment of its pathway.

1. Alkaline phosphatase  Dihydroneopterin, EC 3.1.3.1
   2-Amino-4-hydroxy-6-(erythro-1,2,3-trihydroxypropyl)dihydropteridine triphosphate + 3 H2O -> Dihydroneopterin + 2 H+ + 3 Phosphate  (cytosol)
   Genes: WP_016400017.1

2. Dihydrofolate reductase
   7,8-Dihydrofolate + NADP+ <-> NADPH + Folate  (cytosol)
   Genes: WP_016403737.1

3. Glycolaldehyde dehydrogenase, EC 1.2.1.21
   Glycolaldehyde + H2O + NAD+ -> Glycolate + 2 H+ + NADH  (cytosol)
   Genes: WP_016403540.1

4. 2-amino-4-hydroxy-6-hydroxymethyldihydropteridine diphosphokinase
   ATP + 2 Amino 4 hydroxy 6 hydroxymethyl 7 8 dihydropteridine -> AMP + H+ + 2 Amino 4 hydroxy 6 hydroxymethyl 7 8 dihydropteridine diphosphate  (cytosol)

5. Dihydropteroate synthase, EC 2.5.1.15
   4-Aminobenzoate + 2 Amino 4 hydroxy 6 hydroxymethyl 7 8 dihydropteridine diphosphate -> Dihydropteroate + Diphosphate  (cytosol)
   Genes: WP_016402380.1

6. Aminomethyltransferase, EC 2.1.2.10
   5-Formyltetrahydrofolate + H+ -> H2O + 5,10-Methenyltetrahydrofolate  (cytosol)
   Genes: WP_016403197.1

7. Methenyltetrahydrofolate cyclohydrolase, EC 3.5.4.9
   H2O + 5,10-Methenyltetrahydrofolate <-> 10-Formyltetrahydrofolate + H+  (cytosol)
   Genes: WP_016400678.1

8. Formyltetrahydrofolate deformylase, EC 3.5.1.10
   10-Formyltetrahydrofolate + H2O -> Formate + H+ + 5,6,7,8-Tetrahydrofolate  (cytosol)
   Genes: WP_016403715.1

9. Glycine Cleavage System, EC 2.1.2.10
   Glycine + NAD+ + 5,6,7,8-Tetrahydrofolate -> CO2 + 5,10-Methylenetetrahydrofolate + NADH + Ammonium  (cytosol)
   Genes: WP_016403166.1 and WP_016403167.1 and WP_016403168.1 and WP_040306934.1

10. Methylenetetrahydrofolate dehydrogenase (NADP), EC 1.5.1.5
   5,10-Methylenetetrahydrofolate + NADP+ <-> 5,10-Methenyltetrahydrofolate + NADPH  (cytosol)
   Genes: WP_016400678.1

11. Tetrahydrofolate aminomethyltransferase, EC 2.1.2.10
   H2O + 5,10-Methenyltetrahydrofolate -> 5-Formyltetrahydrofolate + H+  (cytosol)
   Genes: WP_016402684.1

12. 5,10-methylenetetrahydrofolate reductase (NADH), EC 1.5.1.20
   2 H+ + 5,10-Methylenetetrahydrofolate + NADH -> 5-Methyltetrahydrofolate + NAD+  (cytosol)
   Genes: WP_016403477.1

13. 5,10-methylenetetrahydrofolate reductase (NADH), EC 1.5.1.20
   H+ + 5,10-Methylenetetrahydrofolate + NADH -> 5-Methyltetrahydrofolate + NAD+  (cytosol)
   Genes: WP_016403477.1

14. 5 10 methylenetetrahydrofolatereductase  NADPH, EC 1.5.1.20
   2 H+ + 5,10-Methylenetetrahydrofolate + NADPH -> 5-Methyltetrahydrofolate + NADP+  (cytosol)
   Genes: WP_040306637.1

Subsystem: Folate Metabolism